UDP-N-acetyl-alpha-D-glucosamine biosynthesis in Himantopus himantopus

Class: Nucleotide-sugar biosynthesis. Proteins placed by automatic annotation (unreviewed entries).

Sub-pathway: N-acetyl-alpha-D-glucosamine 1-phosphate from alpha-D-glucosamine 6-phosphate (route I)
Step 1 of 2: glucosamine-phosphate N-acetyltransferase (EC 2.3.1.4). Genes: Gnpnat1 (HIMHIM_R12644, A0A7L1L196)
  D-glucosamine 6-phosphate + acetyl-CoA = N-acetyl-D-glucosamine 6-phosphate + CoA + H(+) [RHEA:10292]
Step 2 of 2: phosphoacetylglucosamine mutase (EC 5.4.2.3). Genes: Pgm3 (HIMHIM_R03925, A0A7L1KXB0)
  N-acetyl-alpha-D-glucosamine 1-phosphate = N-acetyl-D-glucosamine 6-phosphate [RHEA:23804]

Sub-pathway: alpha-D-glucosamine 6-phosphate from D-fructose 6-phosphate
Step 1 of 1: glutamine--fructose-6-phosphate transaminase (isomerizing) (EC 2.6.1.16). Genes: Gfpt1 (HIMHIM_R08526, A0A7L1KTH8), Gfpt2 (HIMHIM_R04583, A0A7L1KUM3)
  D-fructose 6-phosphate + L-glutamine = D-glucosamine 6-phosphate + L-glutamate [RHEA:13237]
